Organism: Helianthus annuus
Source: MapMan bin assignment (PLAZA 5.0)

Component FtsH1/2/5/6/8 (5):
HanXRQChr06g0184921, HanXRQChr12g0365611, HanXRQChr14g0428751, HanXRQChr17g0559211, HanXRQChr17g0559641

Component FtsH7/9 (2):
HanXRQChr05g0135651, HanXRQChr06g0179431

MapMan bin: Protein homeostasis > proteolysis > metallopeptidase activities > FtsH endopeptidase activities > FtsH plastidial protease complexes
Identifier: 19.4.5.8.2
Parent bin: Protein homeostasis > proteolysis > metallopeptidase activities > FtsH endopeptidase activities
Child terms with annotated genes: Protein homeostasis > proteolysis > metallopeptidase activities > FtsH endopeptidase activities > FtsH plastidial protease complexes > component FtsH1/2/5/6/8 (5); Protein homeostasis > proteolysis > metallopeptidase activities > FtsH endopeptidase activities > FtsH plastidial protease complexes > component FtsH7/9 (2)
